# Pentose and glucuronate interconversions - Corynebacterium stationis
KEGG pathway csta00040
Organism: Corynebacterium stationis (Prokaryotes > Bacteria > Actinomycetota > Corynebacterium)
The steps and any description are KEGG's general ones. This genome's genes are matched to them by orthology.
Class: Metabolism > Carbohydrate metabolism

Reactions:
  UDP-glucose <=> UDP-glucuronate. UDP-glucose + H2O + 2 NAD+ <=> UDP-glucuronate + 2 NADH + 2 H+ (R00286, EC 1.1.1.22). Catalysed by UDPglucose 6-dehydrogenase: CSTAT_11960.
  D-Xylulose <=> D-Xylulose 5-phosphate. ATP + D-Xylulose <=> ADP + D-Xylulose 5-phosphate (R01639, EC 2.7.1.17). Catalysed by xylulokinase: CSTAT_04895.
  D-Glucose 1-phosphate => UDP-glucose. UTP + D-Glucose 1-phosphate <=> Diphosphate + UDP-glucose (R00289, EC 2.7.7.9). Catalysed by UTP--glucose-1-phosphate uridylyltransferase: CSTAT_09245.
  2-Dehydro-3-deoxy-D-xylonate <=> Pyruvate. 2-Dehydro-3-deoxy-D-xylonate <=> Pyruvate + Glycolaldehyde (R01782, EC 4.1.2.28). Catalysed by 2-dehydro-3-deoxy-D-pentonate aldolase: CSTAT_07550.
  D-Ribulose 5-phosphate <=> D-Xylulose 5-phosphate (R01529, EC 5.1.3.1). Catalysed by ribulose-phosphate 3-epimerase: CSTAT_06860.
